MapMan bin: Protein homeostasis > ubiquitin-proteasome system > 26S proteasome > 20S core particle > alpha-type components
Species: Solanum tuberosum
Database: MapMan bin assignment (PLAZA 5.0)
Identifier: 19.2.5.1.1
Parent bin: Protein homeostasis > ubiquitin-proteasome system > 26S proteasome > 20S core particle
Child terms with annotated genes: Protein homeostasis > ubiquitin-proteasome system > 26S proteasome > 20S core particle > alpha-type components > component alpha type-1 (1); Protein homeostasis > ubiquitin-proteasome system > 26S proteasome > 20S core particle > alpha-type components > component alpha type-2 (2); Protein homeostasis > ubiquitin-proteasome system > 26S proteasome > 20S core particle > alpha-type components > component alpha type-3 (2); Protein homeostasis > ubiquitin-proteasome system > 26S proteasome > 20S core particle > alpha-type components > component alpha type-4 (1); Protein homeostasis > ubiquitin-proteasome system > 26S proteasome > 20S core particle > alpha-type components > component alpha type-5 (2); Protein homeostasis > ubiquitin-proteasome system > 26S proteasome > 20S core particle > alpha-type components > component alpha type-6 (2); Protein homeostasis > ubiquitin-proteasome system > 26S proteasome > 20S core particle > alpha-type components > component alpha type-7 (2)

Protein homeostasis > ubiquitin-proteasome system > 26S proteasome > 20S core particle > alpha-type components > component alpha type-1 (1):
- LOC102582717 (proteasome subunit alpha type-6)

Protein homeostasis > ubiquitin-proteasome system > 26S proteasome > 20S core particle > alpha-type components > component alpha type-2 (2):
LOC102577817, LOC102600813

Protein homeostasis > ubiquitin-proteasome system > 26S proteasome > 20S core particle > alpha-type components > component alpha type-3 (2):
LOC102577646 LOC102589450

Protein homeostasis > ubiquitin-proteasome system > 26S proteasome > 20S core particle > alpha-type components > component alpha type-4 (1):
LOC102596046

Protein homeostasis > ubiquitin-proteasome system > 26S proteasome > 20S core particle > alpha-type components > component alpha type-5 (2):
LOC102583874 LOC102599627

Protein homeostasis > ubiquitin-proteasome system > 26S proteasome > 20S core particle > alpha-type components > component alpha type-6 (2):
- LOC102597919 (proteasome subunit alpha type-1-B-like)
- LOC102592412 (proteasome subunit alpha type-1-B-like)

Protein homeostasis > ubiquitin-proteasome system > 26S proteasome > 20S core particle > alpha-type components > component alpha type-7 (2):
- LOC102600015 (proteasome subunit alpha type-3)
- LOC102581342 (proteasome subunit alpha type-3-like)
